# Cysteine and methionine metabolism - Epinephelus lanceolatus (giant grouper)
KEGG pathway ely00270
Organism: Epinephelus lanceolatus (giant grouper) (Eukaryotes > Animals > Fishes > other Teleostei)
Projected from a reference pathway through KEGG orthologs, so not all of it need apply to this organism.
Class: Metabolism > Amino acid metabolism

Cysteine and methionine are sulfur-containing amino acids. Cysteine is synthesized from serine through different pathways in different organism groups. In bacteria and plants, cysteine is converted from serine (via acetylserine) by transfer of hydrogen sulfide. In animals, methionine-derived homocysteine is used as sulfur source and its condensation product with serine (cystathionine) is converted to cysteine. Cysteine is metabolized to pyruvate in multiple routes. Methionine is an essential amino acid, which animals cannot synthesize. In bacteria and plants, methionine is synthesized from aspartate. S-Adenosylmethionine (SAM), synthesized from methionine and ATP, is a methyl group donor in many important transfer reactions including DNA methylation for regulation of gene expression. SAM may also be used to regenerate methionine in the methionine salvage pathway.

[Methionine salvage pathway (module M00034, complete in this genome)]
1) L-Methionine => S-Adenosyl-L-methionine. Orthophosphate + Diphosphate + S-Adenosyl-L-methionine <=> ATP + L-Methionine + H2O (R00177, EC 2.5.1.6). Catalysed by S-adenosylmethionine synthetase: mat2al (117269304), mat2aa (117270174), mat2ab (117252695), mat2b (117246642), 117247348, mat1a (117248753).
2) S-Adenosyl-L-methionine => S-Adenosylmethioninamine. S-Adenosyl-L-methionine + H+ <=> S-Adenosylmethioninamine + CO2 (R00178, EC 4.1.1.50). Catalysed by S-adenosylmethionine decarboxylase: amd1 (117270862).
3) S-Adenosylmethioninamine => 5'-Methylthioadenosine. S-Adenosylmethioninamine + Putrescine <=> 5'-Methylthioadenosine + Spermidine (R01920, EC 2.5.1.16). Catalysed by spermidine synthase: srm (117257742).
4) 5'-Methylthioadenosine => 5-Methylthio-D-ribose. Reaction R01401. No gene is listed for this step.
5) 5-Methylthio-D-ribose => S-Methyl-5-thio-D-ribose 1-phosphate. Reaction R04143. No gene is listed for this step.
  Alternative to steps 4-5: 5'-Methylthioadenosine => S-Methyl-5-thio-D-ribose 1-phosphate. 5'-Methylthioadenosine + Orthophosphate <=> Adenine + S-Methyl-5-thio-D-ribose 1-phosphate (R01402, EC 2.4.2.28). Catalysed by 5'-methylthioadenosine phosphorylase: mtap (117255364); purine-nucleoside/S-methyl-5'-thioadenosine phosphorylase / adenosine deaminase: lacc1 (117251005).
6) S-Methyl-5-thio-D-ribose 1-phosphate <=> S-Methyl-5-thio-D-ribulose 1-phosphate (R04420, EC 5.3.1.23). Catalysed by methylthioribose-1-phosphate isomerase: mri1 (117255707).
7) S-Methyl-5-thio-D-ribulose 1-phosphate => 2,3-Diketo-5-methylthiopentyl-1-phosphate. S-Methyl-5-thio-D-ribulose 1-phosphate <=> 2,3-Diketo-5-methylthiopentyl-1-phosphate + H2O (R07392, EC 4.2.1.109). Catalysed by methylthioribulose-1-phosphate dehydratase: apip (117270740).
8) 2,3-Diketo-5-methylthiopentyl-1-phosphate => 2-Hydroxy-3-keto-5-methylthiopentenyl-1-phosphate. Reaction R07393. No gene is listed for this step.
9) 2-Hydroxy-3-keto-5-methylthiopentenyl-1-phosphate => 1,2-Dihydroxy-5-(methylthio)pent-1-en-3-one. Reaction R07394. No gene is listed for this step.
  Alternative to steps 8-9: 2,3-Diketo-5-methylthiopentyl-1-phosphate => 1,2-Dihydroxy-5-(methylthio)pent-1-en-3-one. 2,3-Diketo-5-methylthiopentyl-1-phosphate + H2O <=> 1,2-Dihydroxy-5-(methylthio)pent-1-en-3-one + Orthophosphate (R07395, EC 3.1.3.77). Catalysed by enolase-phosphatase E1: enoph1 (117269295).
10) 1,2-Dihydroxy-5-(methylthio)pent-1-en-3-one => 4-Methylthio-2-oxobutanoic acid. 1,2-Dihydroxy-5-(methylthio)pent-1-en-3-one + Oxygen <=> 4-Methylthio-2-oxobutanoic acid + Formate (R07364, EC 1.13.11.54). Catalysed by 1,2-dihydroxy-3-keto-5-methylthiopentene dioxygenase: adi1 (117267070).
11) 4-Methylthio-2-oxobutanoic acid => L-Methionine. 4-Methylthio-2-oxobutanoic acid + L-Glutamate <=> L-Methionine + 2-Oxoglutarate (R07396, EC 2.6.1.5). Catalysed by tyrosine aminotransferase: tat (117262392).

[Methionine degradation (module M00035, complete in this genome)]
1) L-Methionine => S-Adenosyl-L-methionine. Reaction R00177 (mat2al, mat2aa, mat2ab, mat2b, 117247348, mat1a), as in step 1 of module M00034.
2) S-Adenosyl-L-methionine => S-Adenosyl-L-homocysteine. S-Adenosyl-L-methionine + DNA cytosine <=> S-Adenosyl-L-homocysteine + 5-Methylcytosine in DNA (R04858, EC 2.1.1.37). Catalysed by DNA (cytosine-5)-methyltransferase 1: dnmt1 (117268663); DNA (cytosine-5)-methyltransferase 3: 117270903, dnmt3ab (117266997); DNA (cytosine-5)-methyltransferase 3B: 117258741, dnmt3ba (117258142), dnmt3bb.1 (117258496).
3) S-Adenosyl-L-homocysteine => L-Homocysteine. S-Adenosyl-L-homocysteine + H2O <=> Adenosine + L-Homocysteine (R00192, EC 3.13.2.1). Catalysed by adenosylhomocysteinase: 117257086, ahcy (117257288), ahcyl1 (117258840), ahcyl2b (117249199), 117261761.
4) L-Serine + L-Homocysteine => L-Cystathionine. L-Serine + L-Homocysteine <=> L-Cystathionine + H2O (R01290, EC 4.2.1.22). Catalysed by cystathionine beta-synthase: 117255825.

[Further reactions]
  L-Cystathionine => L-Homocysteine. L-Cystathionine + H2O <=> L-Homocysteine + Ammonia + Pyruvate (R01286, EC 4.4.1.13). Catalysed by kynurenine---oxoglutarate transaminase / cysteine-S-conjugate beta-lyase / glutamine---phenylpyruvate transaminase: 117269920, 117269974, 117254487.
  L-Homocysteine => L-Methionine. 5-Methyltetrahydrofolate + L-Homocysteine <=> Tetrahydrofolate + L-Methionine (R00946, EC 2.1.1.13). Catalysed by 5-methyltetrahydrofolate--homocysteine methyltransferase: mtr (117247335).
  L-Cystathionine <=> L-Cysteine. L-Cystathionine + H2O <=> L-Cysteine + Ammonia + 2-Oxobutanoate (R01001, EC 4.4.1.1). Catalysed by cystathionine gamma-lyase: cth (117254298).
  4-Methylthio-2-oxobutanoic acid => L-Methionine. L-Methionine + H2O + Oxygen <=> 4-Methylthio-2-oxobutanoic acid + Ammonia + Hydrogen peroxide (R00648, EC 1.4.3.2). Catalysed by L-amino-acid oxidase: 117252548, 117246507, 117246508, il4i1 (117260093).
  S-Adenosyl-L-methionine => S-Adenosyl-L-homocysteine. S-Adenosyl-L-methionine + Glycine <=> S-Adenosyl-L-homocysteine + Sarcosine (R00367, EC 2.1.1.20). Catalysed by glycine N-methyltransferase: gnmt (117267179).
  S-Adenosylmethioninamine => 5'-Methylthioadenosine. S-Adenosylmethioninamine + Spermidine <=> 5'-Methylthioadenosine + Spermine (R02869, EC 2.5.1.22). Catalysed by spermine synthase: sms (117261145).
  1,2-Dihydroxy-5-(methylthio)pent-1-en-3-one => 3-(Methylthio)propanoate. 1,2-Dihydroxy-5-(methylthio)pent-1-en-3-one + Oxygen <=> 3-(Methylthio)propanoate + Formate + CO (R07363, EC 1.13.11.53). Catalysed by 1,2-dihydroxy-3-keto-5-methylthiopentene dioxygenase: adi1.
  L-Homocysteine => L-Methionine. Betaine + L-Homocysteine <=> N,N-Dimethylglycine + L-Methionine (R02821, EC 2.1.1.5). Catalysed by betaine-homocysteine S-methyltransferase: 117269200, 117251874, 117251875, 117252237, 117252925, 117252926.
  L-Homocysteine => L-Methionine. S-Methyl-L-methionine + L-Homocysteine <=> 2 L-Methionine (R11063, EC 2.1.1.10). Catalysed by homocysteine S-methyltransferase: zgc:172121 (117254067).
  2-Oxobutanoate <=> (S)-2-Aminobutanoate. (S)-2-Aminobutanoate + 2-Oxoglutarate <=> 2-Oxobutanoate + L-Glutamate (R10991, EC 2.6.1.42). Catalysed by branched-chain amino acid aminotransferase: bcat1 (117248932), bcat2 (117267821).
  (S)-2-Aminobutanoate => gamma-L-Glutamyl-L-2-aminobutyrate. ATP + L-Glutamate + (S)-2-Aminobutanoate <=> ADP + Orthophosphate + gamma-L-Glutamyl-L-2-aminobutyrate (R10993, EC 6.3.2.2). Catalysed by glutamate---cysteine ligase catalytic subunit: gclc (117248483); glutamate---cysteine ligase regulatory subunit: gclm (117253909).
  gamma-L-Glutamyl-L-2-aminobutyrate => Ophthalmate. ATP + gamma-L-Glutamyl-L-2-aminobutyrate + Glycine <=> ADP + Orthophosphate + Ophthalmate (R10994, EC 6.3.2.3). Catalysed by glutathione synthase: 117257845, 117258748.
  2-Oxobutanoate <=> (S)-2-Aminobutanoate. L-Alanine + 2-Oxobutanoate <=> Pyruvate + (S)-2-Aminobutanoate (R10992, EC 2.6.1.44). Catalysed by alanine-glyoxylate transaminase / (R)-3-amino-2-methylpropionate-pyruvate transaminase: 117269159, 117270074.
  L-Cysteine <=> Pyruvate. L-Cysteine + H2O <=> Hydrogen sulfide + Pyruvate + Ammonia (R00782, EC 4.4.1.1, 4.4.1.13). Catalysed by kynurenine---oxoglutarate transaminase / cysteine-S-conjugate beta-lyase / glutamine---phenylpyruvate transaminase: 117269920, 117269974, 117254487; cystathionine gamma-lyase: cth.
  L-Cysteine => 3-Sulfino-L-alanine. L-Cysteine + Oxygen <=> 3-Sulfino-L-alanine (R00893, EC 1.13.11.20). Catalysed by cysteine dioxygenase: cdo1 (117253152).
  3-Sulfino-L-alanine => 3-Sulfinylpyruvate. 3-Sulfino-L-alanine + 2-Oxoglutarate <=> 3-Sulfinylpyruvate + L-Glutamate (R02619, EC 2.6.1.1). Catalysed by aspartate aminotransferase, cytoplasmic: got1l1 (117251982), got1 (117248319), 117255221; aspartate aminotransferase, mitochondrial: got2b (117258533).
  Mercaptopyruvate => 3-Mercaptolactate. 3-Mercaptolactate + NAD+ <=> Mercaptopyruvate + NADH + H+ (R03104, EC 1.1.1.27). Catalysed by L-lactate dehydrogenase: ldhbb (117262470), ldhba (117249373), ldha (117261845).
  Mercaptopyruvate => Pyruvate. Mercaptopyruvate + Thioredoxin <=> Hydrogen sulfide + Pyruvate + Thioredoxin disulfide (R03105, EC 2.8.1.2). Catalysed by thiosulfate/3-mercaptopyruvate sulfurtransferase: 117254562, 117267997, 117268213.
  L-Cysteine <=> Mercaptopyruvate. L-Cysteine + 2-Oxoglutarate <=> Mercaptopyruvate + Glutamate (R00896, EC 2.6.1.1). Catalysed by aspartate aminotransferase, cytoplasmic: got1l1, got1, 117255221; aspartate aminotransferase, mitochondrial: got2b.
  L-Cysteate <=> 3-Sulfopyruvate. L-Cysteate + 2-Oxoglutarate <=> 3-Sulfopyruvate + L-Glutamate (R02433, EC 2.6.1.1). Catalysed by aspartate aminotransferase, cytoplasmic: got1l1, got1, 117255221; aspartate aminotransferase, mitochondrial: got2b.
  L-Cystine => Thiocysteine. L-Cystine + H2O <=> Pyruvate + Ammonia + Thiocysteine (R02408, EC 4.4.1.1, 4.4.1.13). Catalysed by kynurenine---oxoglutarate transaminase / cysteine-S-conjugate beta-lyase / glutamine---phenylpyruvate transaminase: 117269920, 117269974, 117254487; cystathionine gamma-lyase: cth.
  L-Serine => Dehydroalanine. L-Serine <=> Dehydroalanine + H2O (R00590, EC 4.3.1.17). Catalysed by L-serine/L-threonine ammonia-lyase: 117252874, sdsl (117266799).
  O-Phospho-L-serine <=> 3-Phosphonooxypyruvate. O-Phospho-L-serine + 2-Oxoglutarate <=> 3-Phosphonooxypyruvate + L-Glutamate (R04173, EC 2.6.1.52). Catalysed by phosphoserine aminotransferase: psat1 (117252251).
  3-Phosphonooxypyruvate <=> 3-Phospho-D-glycerate. 3-Phospho-D-glycerate + NAD+ <=> 3-Phosphonooxypyruvate + NADH + H+ (R01513, EC 1.1.1.95). Catalysed by D-3-phosphoglycerate dehydrogenase / 2-oxoglutarate reductase: phgdh (117248921).
  (2R)-3-Sulfolactate <=> 3-Sulfopyruvate. (2R)-3-Sulfolactate + NAD+ <=> 3-Sulfopyruvate + NADH + H+ (R07136, EC 1.1.1.37). Catalysed by malate dehydrogenase: mdh1ab (117248727), 117255683; malate dehydrogenase: mdh2 (117265908).

[Compounds on the reference map, across all species]
S-Adenosyl-L-methionine; S-Adenosyl-L-homocysteine; Pyruvate; L-Alanine; L-Aspartate; Glutathione; Sulfate; L-Serine; L-Methionine; Sulfite; L-Cysteine; 2-Oxobutanoate; L-Homocysteine; 5'-Methylthioadenosine; 3-Phospho-D-glycerate; L-Homoserine; Hydrogen sulfide; Methanethiol; L-Aspartate 4-semialdehyde; L-Cystine; L-Cysteate; 3-Sulfino-L-alanine; D-Cysteine; Mercaptopyruvate; O-Acetyl-L-serine; O-Phospho-L-serine; O-Acetyl-L-homoserine; O-Succinyl-L-homoserine; S-Adenosylmethioninamine; 4-Methylthio-2-oxobutanoic acid; 1-Aminocyclopropane-1-carboxylate; L-Homocystine; Thiocysteine; Dehydroalanine; L-Cystathionine; (S)-2-Aminobutanoate; L-Methionine S-oxide; 4-Phospho-L-aspartate; 5-Methylthio-D-ribose; N-Formylmethionine; 3-Phosphonooxypyruvate; S-Inosyl-L-homocysteine; S-Ribosyl-L-homocysteine; S-Methyl-5-thio-D-ribose 1-phosphate; S-Methyl-5-thio-D-ribulose 1-phosphate; Nicotianamine; Aminoacyl-L-methionine; S-Glutathionyl-L-cysteine; 3-Sulfinylpyruvate; 3-Sulfopyruvate; 3-Mercaptolactate; S-Sulfo-L-cysteine; Ethylene; 3-(Methylthio)propanoate; Sulfur dioxide; 1-Deoxy-D-xylulose 5-phosphate; HSO3-; (S)-3-Sulfolactate; (2R)-3-Sulfolactate; 1,2-Dihydroxy-5-(methylthio)pent-1-en-3-one; 2,3-Diketo-5-methylthiopentyl-1-phosphate; 2-Hydroxy-3-keto-5-methylthiopentenyl-1-phosphate; N-Acyl-L-homoserine lactone; 5'-S-Methyl-5'-thioinosine; gamma-L-Glutamyl-L-2-aminobutyrate; Ophthalmate; S-Methyl-1-thio-D-xylulose 5-phosphate

[Modules complete in this genome]
  Methionine degradation (M00035)
  Methionine salvage pathway (M00034)
  Cysteine biosynthesis, homocysteine + serine => cysteine (M00338)

[Related pathways]
  Glycolysis / Gluconeogenesis; Alanine, aspartate and glutamate metabolism; Glycine, serine and threonine metabolism; Valine, leucine and isoleucine biosynthesis; Taurine and hypotaurine metabolism; Glutathione metabolism; Pyruvate metabolism; Propanoate metabolism; Pantothenate and CoA biosynthesis; Terpenoid backbone biosynthesis; Sulfur metabolism
